XMP biosynthesis via de novo pathway in Cytobacillus kochii

Class: Purine metabolism. Proteins placed by automatic annotation (unreviewed entries).

Sub-pathway: XMP from IMP
Step 1 of 1: IMP dehydrogenase (EC 1.1.1.205). Genes: guaB (CKF48_10770, A0A248THU5)
  IMP + NAD(+) + H2O = XMP + NADH + H(+) [RHEA:11708]
